AMP biosynthesis via salvage pathway in Lawsonibacter hominis

Class: Purine metabolism. Proteins placed by automatic annotation (unreviewed entries).

Sub-pathway: AMP from ADP
Step 1 of 1: adenylate kinase (EC 2.7.4.3). Genes: adk (H8S57_07930, A0A8J6JD30)
  AMP + ATP = 2 ADP [RHEA:12973]
